Organism: Glycine max
Source: MapMan bin assignment (PLAZA 5.0)

Genes assigned to this bin (2):
- LOC100814623 (transcription initiation factor IIA subunit 2)
- LOC100810792 (transcription initiation factor IIA subunit 2)

MapMan bin: RNA biosynthesis > RNA polymerase II-dependent transcription > transcription initiation > TFIIa basal transcription factor heterodimer > small subunit
Identifier: 15.3.3.1.2
Parent bin: RNA biosynthesis > RNA polymerase II-dependent transcription > transcription initiation > TFIIa basal transcription factor heterodimer
